# RNA processing > organelle machinery > pre-mRNA splicing > mitochondrial RNA splicing > group-II intron splicing > splicing factor (MISF26)

Organism: Setaria viridis
Source: MapMan bin assignment (PLAZA 5.0)

Genes assigned to this bin (1):
- LOC117857488 (uncharacterized LOC117857488)

Identifier: 16.11.4.2.1.10
Parent bin: RNA processing > organelle machinery > pre-mRNA splicing > mitochondrial RNA splicing > group-II intron splicing
